# lipid metabolism > lipid degradation > beta-oxidation

Organism: Eucalyptus grandis
Source: MapMan bin assignment (MapMan 3, Phytozome 201)

lipid metabolism > lipid degradation > beta-oxidation > acyl CoA DH (3):
LOC104424967, LOC104421636, EUGRSUZ_L03435

lipid metabolism > lipid degradation > beta-oxidation > enoyl CoA hydratase (3):
- LOC104420919 (enoyl-CoA delta isomerase 1, peroxisomal)
- LOC104456115 (enoyl-CoA delta isomerase 2, peroxisomal)
- LOC104420920 (enoyl-CoA delta isomerase 1, peroxisomal)

lipid metabolism > lipid degradation > beta-oxidation > acyl-CoA thioesterase (4):
- LOC104422411 (acyl-coenzyme A thioesterase 13)
- LOC104449893 (uncharacterized LOC104449893)
- LOC104431079 (acyl-coenzyme A thioesterase 8)
- XM_030647307.1

lipid metabolism > lipid degradation > beta-oxidation > multifunctional (4):
- EUGRSUZ_H03943
- LOC104428598 (peroxisomal fatty acid beta-oxidation multifunctional protein MFP2)
- LOC104439158 (peroxisomal fatty acid beta-oxidation multifunctional protein AIM1)
- EUGRSUZ_H03948

lipid metabolism > lipid degradation > beta-oxidation > acyl CoA reductase (21):
EUGRSUZ_H01221, EUGRSUZ_H01619, EUGRSUZ_L01017, EUGRSUZ_L02093, EUGRSUZ_L01018, EUGRSUZ_H01615, XM_030626502.1, LOC104434000, LOC104455838, LOC104416449, LOC108954358, EUGRSUZ_H01227, EUGRSUZ_H01618, EUGRSUZ_L01020, LOC104456839, EUGRSUZ_K03070, LOC104454214, LOC104456841, EUGRSUZ_L01016, LOC104421292, LOC104455837

lipid metabolism > lipid degradation > beta-oxidation > enoyl isomerase (8):
EUGRSUZ_H04597 EUGRSUZ_K02175 EUGRSUZ_H04584 LOC104425743 EUGRSUZ_H04586 EUGRSUZ_H04595 LOC104417735 EUGRSUZ_H04588

Identifier: 11.9.4
Parent bin: lipid metabolism > lipid degradation
Child terms with annotated genes: lipid metabolism > lipid degradation > beta-oxidation > acyl CoA DH (3); lipid metabolism > lipid degradation > beta-oxidation > enoyl CoA hydratase (3); lipid metabolism > lipid degradation > beta-oxidation > acyl-CoA thioesterase (4); lipid metabolism > lipid degradation > beta-oxidation > multifunctional (4); lipid metabolism > lipid degradation > beta-oxidation > acyl CoA reductase (21); lipid metabolism > lipid degradation > beta-oxidation > enoyl isomerase (8)
